One subsystem of EMBL GEMs Frateuria terrea CGMCC 1 7053, a genome-scale metabolic model of Frateuria terrea CGMCC 1 7053: 45 reactions and 19 genes.
The model file names no subsystems; reactions are grouped by the subsystem or pathway that their identifiers have in BiGG, VMH, KEGG or MetaCyc, so a group may be only a fragment of its pathway.

reaction | equation | compartment | EC | gene rule | PMID
Acetoacetate transport via proton symport | Acetoacetate [extracellular space] + H+ [extracellular space] ⇌ Acetoacetate [cytosol] + H+ [cytosol] | several | - | WP_091334439.1 | -
Acetaldehyde reversible transport | Acetaldehyde [extracellular space] ⇌ Acetaldehyde [cytosol] | several | - | none (spontaneous) | -
2 oxoglutarate reversible transport via symport | 2-Oxoglutarate [extracellular space] + H+ [extracellular space] ⇌ 2-Oxoglutarate [cytosol] + H+ [cytosol] | several | - | WP_091337243.1 | -
L arganine reversible transport via proton symport | L-Arginine [extracellular space] + H+ [extracellular space] → L-Arginine [cytosol] + H+ [cytosol] | several | - | WP_091336318.1 | -
ARGtiDF | L-Arginine [extracellular space] ⇌ L-Arginine [cytosol] | several | - | WP_091336316.1 | -
Butyrate transport via proton symport, reversible | Butyrate (n-C4:0) [extracellular space] + H+ [extracellular space] ⇌ Butyrate (n-C4:0) [cytosol] + H+ [cytosol] | several | - | WP_091334439.1 | -
Benzoate transport (diffusion) | Benzoate [extracellular space] ⇌ Benzoate [cytosol] | several | - | none (spontaneous) | -
Choline transport via proton symport | Choline [extracellular space] + H+ [extracellular space] ⇌ Choline [cytosol] + H+ [cytosol] | several | - | - | -
CO2 transporter via diffusion | CO2 [extracellular space] ⇌ CO2 [cytosol] | several | - | none (spontaneous) | -
Deoxyadenosine transport in via proton symport | Deoxyadenosine [extracellular space] + H+ [extracellular space] → Deoxyadenosine [cytosol] + H+ [cytosol] | several | - | WP_091340137.1 | -
Deoxycytidine transport in via proton symport | Deoxycytidine [extracellular space] + H+ [extracellular space] → Deoxycytidine [cytosol] + H+ [cytosol] | several | - | WP_091340137.1 | -
Deoxyguanosine transport in via proton symport | Deoxyguanosine [extracellular space] + H+ [extracellular space] → Deoxyguanosine [cytosol] + H+ [cytosol] | several | - | WP_091340137.1 | -
Deoxyinosine transport in via proton symport | Deoxyinosine [extracellular space] + H+ [extracellular space] → Deoxyinosine [cytosol] + H+ [cytosol] | several | - | WP_091340137.1 | -
Deoxyribose transport via ABC system | ATP [cytosol] + H2O [cytosol] + Deoxyribose [extracellular space] → ADP [cytosol] + H+ [cytosol] + Phosphate [cytosol] + Deoxyribose [cytosol] | several | - | - | -
Deoxyuridine transport in via proton symport | Deoxyuridine [extracellular space] + H+ [extracellular space] → Deoxyuridine [cytosol] + H+ [cytosol] | several | - | WP_091340137.1 | -
Ethanolamine transport via diffusion  extracellular | Ethanolamine [extracellular space] ⇌ Ethanolamine [cytosol] | several | - | - | -
L-fucose transport via proton symport | L-Fucose [extracellular space] + H+ [extracellular space] ⇌ L-Fucose [cytosol] + H+ [cytosol] | several | - | WP_091338231.1 | -
D-glucose transport in via proton symport | D-Glucose [extracellular space] + H+ [extracellular space] → D-Glucose [cytosol] + H+ [cytosol] | several | - | WP_091334169.1 or WP_091334692.1 | -
Glyceraldehyde facilitated diffusion | D-Glyceraldehyde [extracellular space] ⇌ D-Glyceraldehyde [cytosol] | several | - | WP_091333026.1 | -
Glycerol transport via channel | Glycerol [cytosol] ⇌ Glycerol [extracellular space] | several | - | WP_091333026.1 | -
Guanosine transport in via proton symport | Guanosine [extracellular space] + H+ [extracellular space] → Guanosine [cytosol] + H+ [cytosol] | several | - | WP_091340137.1 | -
H2O transport via diffusion | H2O [extracellular space] ⇌ H2O [cytosol] | several | - | none (spontaneous) | -
H2St | Hydrogen sulfide [extracellular space] ⇌ Hydrogen sulfide [cytosol] | several | - | none (spontaneous) | -
L-idonate transport via proton symport, reversible | H+ [extracellular space] + L-Idonate [extracellular space] ⇌ H+ [cytosol] + L-Idonate [cytosol] | several | 3.6.3 | - | -
Potassium reversible transport  via proton symport | H+ [extracellular space] + Potassium [extracellular space] → H+ [cytosol] + Potassium [cytosol] | several | - | WP_091337241.1 or WP_091340253.1 | -
Lactose transport via proton symport | H+ [extracellular space] + Lactose [extracellular space] ⇌ H+ [cytosol] + Lactose [cytosol] | several | - | - | -
L lactate reversible transport via proton symport | H+ [extracellular space] + L-Lactate [extracellular space] ⇌ H+ [cytosol] + L-Lactate [cytosol] | several | - | WP_091337137.1 | -
LYStiDF | L-Lysine [extracellular space] ⇌ L-Lysine [cytosol] | several | - | WP_091336316.1 | -
Melibiose transport in via symport | H+ [extracellular space] + Melibiose [extracellular space] → H+ [cytosol] + Melibiose [cytosol] | several | - | - | -
Sodium proton antiporter  HNA is 11 | Sodium [cytosol] + H+ [extracellular space] → H+ [cytosol] + Sodium [extracellular space] | several | - | WP_091335331.1 | -
Ammonia reversible transport | Ammonium [extracellular space] ⇌ Ammonium [cytosol] | several | - | none (spontaneous) | -
NMN permease | NMN [extracellular space] → NMN [cytosol] | several | - | WP_091333734.1 | -
O2 transport  diffusion | O2 [extracellular space] ⇌ O2 [cytosol] | several | - | none (spontaneous) | -
Phosphate reversible transport via symport | H+ [extracellular space] + Phosphate [extracellular space] ⇌ H+ [cytosol] + Phosphate [cytosol] | several | - | WP_091339742.1 | -
L proline reversible transport via proton symport | H+ [extracellular space] + L-Proline [extracellular space] ⇌ H+ [cytosol] + L-Proline [cytosol] | several | - | WP_091333284.1 or WP_091337243.1 | -
Pyridoxine transport via diffusion | Pyridoxine [extracellular space] ⇌ Pyridoxine [cytosol] | several | - | - | -
Pyruvate transport in via proton symport | H+ [extracellular space] + Pyruvate [extracellular space] ⇌ H+ [cytosol] + Pyruvate [cytosol] | several | - | WP_091337137.1 | -
SO4t4 2 | 2 Sodium [extracellular space] + Sulfate [extracellular space] → 2 Sodium [cytosol] + Sulfate [cytosol] | several | - | WP_091340086.1 | -
Spermidine transport out via proton antiport | Spermidine [cytosol] + H+ [extracellular space] → H+ [cytosol] + Spermidine [extracellular space] | several | - | WP_091337751.1 | -
Succinate transport out via proton antiport | Succinate [cytosol] + H+ [extracellular space] → H+ [cytosol] + Succinate [extracellular space] | several | - | - | -
Urea transport via facilitate diffusion | Urea [extracellular space] ⇌ Urea [cytosol] | several | - | WP_091333026.1 | -
Uridine transport in via proton symport | H+ [extracellular space] + Uridine [extracellular space] → H+ [cytosol] + Uridine [cytosol] | several | - | WP_091340137.1 | -
Xanthosine transport in via proton symport | H+ [extracellular space] + Xanthosine [extracellular space] ⇌ H+ [cytosol] + Xanthosine [cytosol] | several | - | WP_091340137.1 | -
Ornithine transport via diffusion | Ornithine [extracellular space] ⇌ Ornithine [cytosol] | several | - | WP_091336316.1 | -
Putrescine/ornithine antiporter | Ornithine [cytosol] + Putrescine [extracellular space] ⇌ Putrescine [cytosol] + Ornithine [extracellular space] | several | - | WP_091335624.1 | -

Subsystem: Transport, extracellular